Regulon: Eucgr.I01817 targets
Species: Eucalyptus grandis
Database: PlantRegMap
Method: promoter scan with the factor's binding motif, no further support

Genes with the motif in their promoter (539):
Eucgr.A00021 Eucgr.A00505 Eucgr.A00523 Eucgr.A00655 Eucgr.A00708 Eucgr.A00714 Eucgr.A00800 Eucgr.A00853 Eucgr.A00867 Eucgr.A00893 Eucgr.A00934 Eucgr.A00949 Eucgr.A00952 Eucgr.A01055 Eucgr.A01101 Eucgr.A01192 Eucgr.A01512 Eucgr.A01549 Eucgr.A01565 Eucgr.A01857 Eucgr.A01975 Eucgr.A01991 Eucgr.A02046 Eucgr.A02078 Eucgr.A02099
Eucgr.A02245 Eucgr.A02246 Eucgr.A02314 Eucgr.A02378 Eucgr.A02451 Eucgr.A02484 Eucgr.A02672 Eucgr.A02721 Eucgr.A02789 Eucgr.A02874 Eucgr.A02969 Eucgr.B00158 Eucgr.B00189 Eucgr.B00209 Eucgr.B00388 Eucgr.B00412 Eucgr.B00452 Eucgr.B00612 Eucgr.B00755 Eucgr.B00845 Eucgr.B00850 Eucgr.B00893 Eucgr.B00897 Eucgr.B00934 Eucgr.B00968
Eucgr.B01047 Eucgr.B01090 Eucgr.B01098 Eucgr.B01272 Eucgr.B01279 Eucgr.B01423 Eucgr.B01429 Eucgr.B01558 Eucgr.B01781 Eucgr.B02080 Eucgr.B02167 Eucgr.B02299 Eucgr.B02573 Eucgr.B02611 Eucgr.B02629 Eucgr.B02795 Eucgr.B02796 Eucgr.B02797 Eucgr.B02799 Eucgr.B02800 Eucgr.B02924 Eucgr.B03055 Eucgr.B03132 Eucgr.B03172 Eucgr.B03449
Eucgr.B03546 Eucgr.B03666 Eucgr.B03725 Eucgr.B03843 Eucgr.B03949 Eucgr.B03989 Eucgr.B03998 Eucgr.C00054 Eucgr.C00197 Eucgr.C00493 Eucgr.C00729 Eucgr.C00743 Eucgr.C00782 Eucgr.C00820 Eucgr.C00875 Eucgr.C00937 Eucgr.C00940 Eucgr.C00942 Eucgr.C01074 Eucgr.C01331 Eucgr.C01484 Eucgr.C01497 Eucgr.C01660 Eucgr.C02123 Eucgr.C02144
Eucgr.C02185 Eucgr.C02307 Eucgr.C02324 Eucgr.C02439 Eucgr.C02556 Eucgr.C02567 Eucgr.C02648 Eucgr.C02719 Eucgr.C02739 Eucgr.C02751 Eucgr.C02804 Eucgr.C02965 Eucgr.C03113 Eucgr.C03166 Eucgr.C03423 Eucgr.C03527 Eucgr.C03694 Eucgr.C03720 Eucgr.C03840 Eucgr.C03894 Eucgr.C03955 Eucgr.C04223 Eucgr.D00129 Eucgr.D00143 Eucgr.D00192
Eucgr.D00205 Eucgr.D00211 Eucgr.D00258 Eucgr.D00379 Eucgr.D00610 Eucgr.D00634 Eucgr.D00785 Eucgr.D01033 Eucgr.D01108 Eucgr.D01109 Eucgr.D01127 Eucgr.D01148 Eucgr.D01248 Eucgr.D01249 Eucgr.D01437 Eucgr.D01534 Eucgr.D01545 Eucgr.D01548 Eucgr.D01551 Eucgr.D01556 Eucgr.D01559 Eucgr.D01564 Eucgr.D01566 Eucgr.D01568 Eucgr.D01571
Eucgr.D01573 Eucgr.D01577 Eucgr.D01697 Eucgr.D01722 Eucgr.D01723 Eucgr.D01807 Eucgr.D01870 Eucgr.D01950 Eucgr.D01951 Eucgr.D01954 Eucgr.D02011 Eucgr.D02026 Eucgr.D02150 Eucgr.D02227 Eucgr.D02251 Eucgr.E00010 Eucgr.E00050 Eucgr.E00117 Eucgr.E00267 Eucgr.E00325 Eucgr.E00331 Eucgr.E00369 Eucgr.E00486 Eucgr.E00532 Eucgr.E00712
Eucgr.E00824 Eucgr.E00836 Eucgr.E00874 Eucgr.E00976 Eucgr.E01139 Eucgr.E01176 Eucgr.E01190 Eucgr.E01202 Eucgr.E01219 Eucgr.E01364 Eucgr.E01486 Eucgr.E01573 Eucgr.E01594 Eucgr.E01617 Eucgr.E01621 Eucgr.E01628 Eucgr.E01680 Eucgr.E01722 Eucgr.E01789 Eucgr.E02030 Eucgr.E02174 Eucgr.E02195 Eucgr.E02315 Eucgr.E02421 Eucgr.E02433
Eucgr.E02517 Eucgr.E02519 Eucgr.E02624 Eucgr.E02699 Eucgr.E02823 Eucgr.E02833 Eucgr.E02840 Eucgr.E02922 Eucgr.E03261 Eucgr.E03382 Eucgr.E03391 Eucgr.E03403 Eucgr.E03412 Eucgr.E03504 Eucgr.E03594 Eucgr.E03692 Eucgr.E03696 Eucgr.E03779 Eucgr.E03801 Eucgr.E03804 Eucgr.E03886 Eucgr.E03891 Eucgr.E03986 Eucgr.E04024 Eucgr.E04212
Eucgr.E04270 Eucgr.E04359 Eucgr.E04362 Eucgr.E04370 Eucgr.F00006 Eucgr.F00014 Eucgr.F00074 Eucgr.F00164 Eucgr.F00171 Eucgr.F00174 Eucgr.F00176 Eucgr.F00229 Eucgr.F00255 Eucgr.F00257 Eucgr.F00264 Eucgr.F00333 Eucgr.F00396 Eucgr.F00413 Eucgr.F00482 Eucgr.F00557 Eucgr.F00616 Eucgr.F00674 Eucgr.F00741 Eucgr.F00943 Eucgr.F01135
Eucgr.F01136 Eucgr.F01139 Eucgr.F01156 Eucgr.F01173 Eucgr.F01203 Eucgr.F01217 Eucgr.F01231 Eucgr.F01412 Eucgr.F01444 Eucgr.F01557 Eucgr.F01572 Eucgr.F01691 Eucgr.F01698 Eucgr.F01812 Eucgr.F01877 Eucgr.F01945 Eucgr.F01953 Eucgr.F02125 Eucgr.F02152 Eucgr.F02165 Eucgr.F02210 Eucgr.F02273 Eucgr.F02336 Eucgr.F02355 Eucgr.F02361
Eucgr.F02576 Eucgr.F02583 Eucgr.F02688 Eucgr.F02796 Eucgr.F02833 Eucgr.F02863 Eucgr.F02945 Eucgr.F02946 Eucgr.F03012 Eucgr.F03070 Eucgr.F03128 Eucgr.F03164 Eucgr.F03226 Eucgr.F03248 Eucgr.F03365 Eucgr.F03385 Eucgr.F03485 Eucgr.F03648 Eucgr.F03793 Eucgr.F03815 Eucgr.F03917 Eucgr.F03971 Eucgr.F04071 Eucgr.F04108 Eucgr.F04156
Eucgr.F04240 Eucgr.F04266 Eucgr.F04381 Eucgr.F04420 Eucgr.F04426 Eucgr.G00017 Eucgr.G00020 Eucgr.G00428 Eucgr.G00431 Eucgr.G00758 Eucgr.G00868 Eucgr.G00960 Eucgr.G01023 Eucgr.G01039 Eucgr.G01132 Eucgr.G01133 Eucgr.G01134 Eucgr.G01135 Eucgr.G01141 Eucgr.G01144 Eucgr.G01147 Eucgr.G01151 Eucgr.G01156 Eucgr.G01158 Eucgr.G01159
Eucgr.G01162 Eucgr.G01164 Eucgr.G01166 Eucgr.G01170 Eucgr.G01172 Eucgr.G01180 Eucgr.G01270 Eucgr.G01317 Eucgr.G01369 Eucgr.G01382 Eucgr.G01558 Eucgr.G01561 Eucgr.G01617 Eucgr.G01840 Eucgr.G01858 Eucgr.G01866 Eucgr.G02176 Eucgr.G02331 Eucgr.G02375 Eucgr.G02380 Eucgr.G02449 Eucgr.G02466 Eucgr.G02559 Eucgr.G02562 Eucgr.G02647
Eucgr.G02720 Eucgr.G02775 Eucgr.G02813 Eucgr.G02860 Eucgr.G03030 Eucgr.G03081 Eucgr.G03264 Eucgr.G03287 Eucgr.G03424 Eucgr.H00159 Eucgr.H00331 Eucgr.H00342 Eucgr.H00407 Eucgr.H00409 Eucgr.H00411 Eucgr.H00455 Eucgr.H00606 Eucgr.H00607 Eucgr.H00722 Eucgr.H00732 Eucgr.H00869 Eucgr.H00891 Eucgr.H01291 Eucgr.H01506 Eucgr.H01689
Eucgr.H01926 Eucgr.H02024 Eucgr.H02117 Eucgr.H02289 Eucgr.H02759 Eucgr.H02876 Eucgr.H02992 Eucgr.H03020 Eucgr.H03078 Eucgr.H03081 Eucgr.H03340 Eucgr.H03342 Eucgr.H03343 Eucgr.H03344 Eucgr.H03439 Eucgr.H03445 Eucgr.H03522 Eucgr.H03600 Eucgr.H03873 Eucgr.H03977 Eucgr.H04040 Eucgr.H04108 Eucgr.H04143 Eucgr.H04286 Eucgr.H04376
Eucgr.H04624 Eucgr.H04873 Eucgr.H04973 Eucgr.I00264 Eucgr.I00546 Eucgr.I00577 Eucgr.I00687 Eucgr.I00699 Eucgr.I00706 Eucgr.I00824 Eucgr.I00876 Eucgr.I00942 Eucgr.I00971 Eucgr.I01082 Eucgr.I01222 Eucgr.I01226 Eucgr.I01267 Eucgr.I01341 Eucgr.I01363 Eucgr.I01379 Eucgr.I01397 Eucgr.I01440 Eucgr.I01441 Eucgr.I01528 Eucgr.I01560
Eucgr.I01651 Eucgr.I01679 Eucgr.I01696 Eucgr.I01698 Eucgr.I01709 Eucgr.I01733 Eucgr.I01881 Eucgr.I02076 Eucgr.I02334 Eucgr.I02564 Eucgr.I02718 Eucgr.I02719 Eucgr.J00043 Eucgr.J00044 Eucgr.J00112 Eucgr.J00152 Eucgr.J00216 Eucgr.J00370 Eucgr.J00423 Eucgr.J00465 Eucgr.J00747 Eucgr.J00809 Eucgr.J00821 Eucgr.J00845 Eucgr.J01045
Eucgr.J01058 Eucgr.J01149 Eucgr.J01178 Eucgr.J01245 Eucgr.J01246 Eucgr.J01312 Eucgr.J01555 Eucgr.J01558 Eucgr.J01573 Eucgr.J01574 Eucgr.J01763 Eucgr.J02024 Eucgr.J02488 Eucgr.J02801 Eucgr.J02862 Eucgr.J02865 Eucgr.J02888 Eucgr.J03091 Eucgr.K00105 Eucgr.K00259 Eucgr.K00261 Eucgr.K00306 Eucgr.K00368 Eucgr.K00373 Eucgr.K00397
Eucgr.K00491 Eucgr.K00771 Eucgr.K00856 Eucgr.K00923 Eucgr.K01341 Eucgr.K01372 Eucgr.K01376 Eucgr.K01494 Eucgr.K01496 Eucgr.K01522 Eucgr.K01603 Eucgr.K01606 Eucgr.K01607 Eucgr.K01685 Eucgr.K01720 Eucgr.K01853 Eucgr.K02010 Eucgr.K02067 Eucgr.K02155 Eucgr.K02476 Eucgr.K02759 Eucgr.K02908 Eucgr.K03176 Eucgr.K03215 Eucgr.K03223
Eucgr.K03233 Eucgr.K03267 Eucgr.K03301 Eucgr.L00074 Eucgr.L00158 Eucgr.L00172 Eucgr.L00303 Eucgr.L00427 Eucgr.L00581 Eucgr.L00728 Eucgr.L00742 Eucgr.L00806 Eucgr.L00855 Eucgr.L00890 Eucgr.L00924 Eucgr.L00970 Eucgr.L01078 Eucgr.L01133 Eucgr.L01468 Eucgr.L01595 Eucgr.L01680 Eucgr.L01705 Eucgr.L01707 Eucgr.L01741 Eucgr.L01746
Eucgr.L01747 Eucgr.L01766 Eucgr.L01815 Eucgr.L01834 Eucgr.L01873 Eucgr.L02361 Eucgr.L02505 Eucgr.L02861 Eucgr.L02878 Eucgr.L03088 Eucgr.L03186 Eucgr.L03188 Eucgr.L03673 Eucgr.L03689
